Organism: Phenylobacterium parvum. Proteins placed by automatic annotation (unreviewed entries).

Member: gamma-glutamyltransferase (EC 2.3.2.2); glutathione gamma-glutamate hydrolase (EC 3.4.19.13). Genes: ggt (HYN04_10470, A0A2Z3HP19)
  an N-terminal (5-L-glutamyl)-[peptide] + an alpha-amino acid = 5-L-glutamyl amino acid + an N-terminal L-alpha-aminoacyl-[peptide] [RHEA:23904]
  glutathione + H2O = L-cysteinylglycine + L-glutamate [RHEA:28807]
  an S-substituted glutathione + H2O = an S-substituted L-cysteinylglycine + L-glutamate [RHEA:59468]
Member: glutathione gamma-glutamate hydrolase (EC 3.4.19.13); gamma-glutamyltransferase (EC 2.3.2.2). Genes: ggt (HYN04_12035, A0A2Z3HPW9)
  glutathione + H2O = L-cysteinylglycine + L-glutamate [RHEA:28807]
  an S-substituted glutathione + H2O = an S-substituted L-cysteinylglycine + L-glutamate [RHEA:59468]
  an N-terminal (5-L-glutamyl)-[peptide] + an alpha-amino acid = 5-L-glutamyl amino acid + an N-terminal L-alpha-aminoacyl-[peptide] [RHEA:23904]
Member: glutathione gamma-glutamate hydrolase (EC 3.4.19.13); gamma-glutamyltransferase (EC 2.3.2.2). Genes: ggt (HYN04_04900, A0A2Z3HQS4)
  an S-substituted glutathione + H2O = an S-substituted L-cysteinylglycine + L-glutamate [RHEA:59468]
  glutathione + H2O = L-cysteinylglycine + L-glutamate [RHEA:28807]
  an N-terminal (5-L-glutamyl)-[peptide] + an alpha-amino acid = 5-L-glutamyl amino acid + an N-terminal L-alpha-aminoacyl-[peptide] [RHEA:23904]

Pathway: glutathione metabolism (sulfur metabolism) in Phenylobacterium parvum.
